Ligases: forming carbon-oxygen bonds (EC 6.1) in the metabolic network rhea_CRIGR of Cricetulus griseus (Chinese hamster) (Cricetulus barabensis griseus)

- serine--tRNA ligase: tRNA(Ser) + ATP + L-serine <=> L-seryl-tRNA(Ser) + diphosphate + AMP [generic compartment 1]. Genes: Sars1. EC 6.1.1.11
- proline--tRNA ligase: tRNA(Pro) + L-proline + ATP <=> diphosphate + AMP + L-Prolyl-tRNA(Pro) [generic compartment 1]. Genes: SYEP_CRIGR. EC 6.1.1.15
- arginine--tRNA ligase: tRNA(Arg) + ATP + L-arginine <=> diphosphate + AMP + L-Arginyl-tRNA(Arg) [generic compartment 1]. Genes: SYRC_CRIGR. EC 6.1.1.19
- lysine--tRNA ligase: L-lysyl-tRNA(Lys) + diphosphate + AMP <=> tRNA(Lys) + L-lysine + ATP [generic compartment 1]. Genes: SYK_CRIGR. EC 6.1.1.6
- glutamate--tRNA ligase: tRNA(Glu) + ATP + L-glutamate <=> diphosphate + AMP + L-Glutamyl-tRNA(Glu) [generic compartment 1]. Genes: SYEP_CRIGR. EC 6.1.1.17
- serine--tRNA ligase: tRNA(Sec) + ATP + L-serine <=> L-seryl-tRNA(Sec) + diphosphate + AMP [generic compartment 1]. Genes: Sars1. EC 6.1.1.11
